Glycerophospholipid metabolism - Celeribacter baekdonensis
KEGG pathway cbak00564
Organism: Celeribacter baekdonensis (Prokaryotes > Bacteria > Alphaproteobacteria > Celeribacter)
Genes are placed on KEGG's reference pathway by orthology. The organism may not use every step.
Only part of this genome's gene assignments is listed here.
Class: Metabolism > Lipid metabolism

Phosphatidylcholine (PC) biosynthesis, PE => PC (module M00091, complete in this genome)
1. Phosphatidylethanolamine => Phosphatidyl-N-methylethanolamine. S-Adenosyl-L-methionine + Phosphatidylethanolamine <=> S-Adenosyl-L-homocysteine + Phosphatidyl-N-methylethanolamine (R02056, EC 2.1.1.17). Catalysed by phosphatidylethanolamine/phosphatidyl-N-methylethanolamine N-methyltransferase: DA792_07315.
2. Phosphatidyl-N-methylethanolamine => Phosphatidyl-N-dimethylethanolamine. S-Adenosyl-L-methionine + Phosphatidyl-N-methylethanolamine <=> S-Adenosyl-L-homocysteine + Phosphatidyl-N-dimethylethanolamine (R03424, EC 2.1.1.71). Catalysed by phosphatidylethanolamine/phosphatidyl-N-methylethanolamine N-methyltransferase: DA792_07315.
3. Phosphatidyl-N-dimethylethanolamine => Phosphatidylcholine. S-Adenosyl-L-methionine + Phosphatidyl-N-dimethylethanolamine <=> S-Adenosyl-L-homocysteine + Phosphatidylcholine (R01320, EC 2.1.1.71). Catalysed by phosphatidylethanolamine/phosphatidyl-N-methylethanolamine N-methyltransferase: DA792_07315.

Further reactions
* Ethanolamine <=> Acetaldehyde. Ethanolamine <=> Acetaldehyde + Ammonia (R00749, EC 4.3.1.7). Catalysed by ethanolamine ammonia-lyase small subunit: DA792_10600.
* CDP-diacylglycerol => Phosphatidylglycerophosphate. CDP-diacylglycerol + sn-Glycerol 3-phosphate <=> CMP + Phosphatidylglycerophosphate (R01801, EC 2.7.8.5). Catalysed by CDP-diacylglycerol---glycerol-3-phosphate 3-phosphatidyltransferase: pgsA (DA792_18475).

Modules complete in this genome
* Phosphatidylcholine (PC) biosynthesis, PE => PC (M00091)
